FMN biosynthesis in Pelagicoccus albus

Class: Cofactor biosynthesis. Proteins placed by automatic annotation (unreviewed entries).

Sub-pathway: FMN from riboflavin (ATP route)
Step 1 of 1: riboflavin kinase (EC 2.7.1.26); FAD synthase (EC 2.7.7.2). Genes: ribF (H5P27_03605, A0A7X1E7E4)
  riboflavin + ATP = FMN + ADP + H(+) [RHEA:14357]
  FMN + ATP + H(+) = FAD + diphosphate [RHEA:17237]
